A KEGG organism pathway
Organism: Chlamydia muridarum Nigg (Prokaryotes > Bacteria > Chlamydiota > Chlamydia)
Genes are placed on KEGG's reference pathway by orthology. The organism may not use every step.

[Genes]
- lig (TC_0423): DNA ligase [K01972; EC 6.5.1.2]
- pcrA (TC_0898): ATP-dependent helicase PcrA [K03657; EC 5.6.2.4]
- uvrA (TC_0610): excinuclease ABC subunit A [K03701]
- uvrB (TC_0875): excinuclease ABC subunit B [K03702]
- uvrC (TC_0173): excinuclease ABC subunit C [K03703]
- trcF (TC_0124): transcription-repair coupling factor [K03723; EC 5.6.2.4]

This pathway is Nucleotide excision repair - Chlamydia muridarum Nigg.
KEGG pathway cmu03420
Class: Genetic Information Processing > Replication and repair
